# Porphyrin metabolism - Chitinophaga pollutisoli
KEGG pathway cpol00860
Organism: Chitinophaga pollutisoli (Prokaryotes > Bacteria > Bacteroidota > Chitinophaga)
Projected from a reference pathway through KEGG orthologs, so not all of it need apply to this organism.
Only part of this genome's gene assignments is listed here.
Class: Metabolism > Metabolism of cofactors and vitamins

Heme biosynthesis, plants and bacteria, glutamate => heme (module M00121, complete in this genome)
1. L-Glutamate => L-Glutamyl-tRNA(Glu). tRNA(Glu) + L-Glutamate + ATP <=> L-Glutamyl-tRNA(Glu) + Diphosphate + AMP (R05578, EC 6.1.1.17). Catalysed by glutamyl-tRNA synthetase: gltX (WJU16_15435).
2. L-Glutamyl-tRNA(Glu) => (S)-4-Amino-5-oxopentanoate. L-Glutamyl-tRNA(Glu) + NADPH + H+ <=> (S)-4-Amino-5-oxopentanoate + tRNA(Glu) + NADP+ (R04109, EC 1.2.1.70). Catalysed by glutamyl-tRNA reductase: hemA (WJU16_19985).
3. (S)-4-Amino-5-oxopentanoate => 5-Aminolevulinate. Reaction R02272.
4. 5-Aminolevulinate => Porphobilinogen. 2 5-Aminolevulinate <=> Porphobilinogen + 2 H2O (R00036, EC 4.2.1.24). Catalysed by porphobilinogen synthase: hemB (WJU16_19960).
5. Porphobilinogen => Hydroxymethylbilane. 4 Porphobilinogen + H2O <=> Hydroxymethylbilane + 4 Ammonia (R00084, EC 2.5.1.61). Catalysed by hydroxymethylbilane synthase: hemC (WJU16_19980).
6. Hydroxymethylbilane => Uroporphyrinogen III. Reaction R03165.
7. Uroporphyrinogen III => Coproporphyrinogen III. Uroporphyrinogen III <=> Coproporphyrinogen III + 4 CO2 (R03197, EC 4.1.1.37). Catalysed by uroporphyrinogen decarboxylase: hemE (WJU16_19970).
8. Coproporphyrinogen III => Protoporphyrinogen IX. Coproporphyrinogen III + Oxygen <=> Protoporphyrinogen IX + 2 CO2 + 2 H2O (R03220, EC 1.3.3.3). Catalysed by coproporphyrinogen III oxidase: hemF (WJU16_19965). Alternatively: Coproporphyrinogen III + 2 S-Adenosyl-L-methionine <=> Protoporphyrinogen IX + 2 CO2 + 2 L-Methionine + 2 5'-Deoxyadenosine (R06895, EC 1.3.98.3). Catalysed by oxygen-independent coproporphyrinogen III oxidase: hemN (WJU16_07770).
9. Protoporphyrinogen IX => Protoporphyrin. Reaction R03222 or R09489 or R12605.
10. Protoporphyrin => Heme. Protoporphyrin + Fe2+ <=> Heme + 2 H+ (R00310, EC 4.98.1.1). Catalysed by protoporphyrin/coproporphyrin ferrochelatase: hemH (WJU16_19990).

Further reactions
  Uroporphyrinogen III => Precorrin 2. 2 S-Adenosyl-L-methionine + Uroporphyrinogen III <=> 2 S-Adenosyl-L-homocysteine + Precorrin 2 (R03194, EC 2.1.1.107). Catalysed by uroporphyrin-III C-methyltransferase: cobA (WJU16_07895), cobA (WJU16_12495).
  Coproporphyrin III => Fe-coproporphyrin III. Fe-coproporphyrin III + 2 H+ <=> Coproporphyrin III + Fe2+ (R11329, EC 4.99.1.9). Catalysed by protoporphyrin/coproporphyrin ferrochelatase: hemH.
  Uroporphyrinogen I => Coproporphyrinogen I. Uroporphyrinogen I <=> Coproporphyrinogen I + 4 CO2 (R04972, EC 4.1.1.37). Catalysed by uroporphyrinogen decarboxylase: hemE.
  Heme => Heme O. Heme + H2O + trans,trans-Farnesyl diphosphate <=> Heme O + Diphosphate (R07411, EC 2.5.1.141). Catalysed by heme o synthase: cyoE (WJU16_11950).

Modules complete in this genome
  Heme biosynthesis, plants and bacteria, glutamate => heme (M00121)
